Molybdopterin biosynthesis in Candidatus Synechococcus spongiarum

Class: Cofactor biosynthesis. Proteins placed by automatic annotation (unreviewed entries).

Member: molybdopterin molybdotransferase (EC 2.10.1.1). Genes: FLM9_491 (A0A165B0H1)
  adenylyl-molybdopterin + molybdate = Mo-molybdopterin + AMP + H(+) [RHEA:35047]
Other members. Genes: FLM9_159 (A0A165AZW2)
